Nitrate reduction (assimilation) in Fusarium floridanum

Class: Nitrogen metabolism. Proteins placed by automatic annotation (unreviewed entries).

Member: nitrite reductase [NAD(P)H] (EC 1.7.1.4); nitrite reductase (NADH) (EC 1.7.1.15). Genes: CEP51_001636 (A0A428SG31)
  NH4(+) + 3 NAD(+) + 2 H2O = nitrite + 3 NADH + 5 H(+) [RHEA:24628]
  NH4(+) + 3 NADP(+) + 2 H2O = nitrite + 3 NADPH + 5 H(+) [RHEA:24632]
